Organism: Christensenella minuta DSM 22607, genome GCF_003628755.1 (Clostridia); 5 of 11 orthologous groups of one pathway present.

- SsnA, Cytosine deaminase (COG0402; EC 3.5.4.1): B1H56_RS04745 (WP_066518379.1, 427 aa)
  cytosine + H2O + H(+) = uracil + NH4(+)
- Upp, Uracil phosphoribosyltransferase (COG0035; EC 2.4.2.9): B1H56_RS00195 (WP_066523265.1, 209 aa)
  UMP + diphosphate = 5-phospho-alpha-D-ribose 1-diphosphate + uracil
- PyrR, Uracil phosphoribosyltransferase (COG2065; EC 2.4.2.9): B1H56_RS04990 (WP_066519242.1, 184 aa)
  UMP + diphosphate = 5-phospho-alpha-D-ribose 1-diphosphate + uracil
- NrdA, Ribonucleotide reductase alpha subunit (COG0209; EC 1.17.4.1): B1H56_RS03210 (WP_066519099.1, 746 aa)
  a 2'-deoxyribonucleoside 5'-diphosphate + [thioredoxin]-disulfide + H2O = a ribonucleoside 5'-diphosphate + [thioredoxin]-dithiol
- URH1, Pyrimidine-specific ribonucleoside hydrolase (COG1957; EC 3.2.2.8): B1H56_RS01760 (WP_066520414.1, 307 aa)
  a pyrimidine ribonucleoside + H2O = a pyrimidine nucleobase + D-ribose
Not found in this genome: Cdd (COG0295), Udk (COG0572), DeoA (COG0213), NrdB (COG0208), Tdk (COG1435), Udp (COG2820)

Pathway or system: Pyrimidine salvage.
